Arginine and proline metabolism in Cystobacter fuscus DSM 2262
Subsystem of EMBL GEMs Cystobacter fuscus DSM 2262, a genome-scale metabolic model of Cystobacter fuscus DSM 2262. It holds 39 reactions and 45 genes.
The model file names no subsystems; reactions are grouped by the subsystem or pathway that their identifiers have in BiGG, VMH, KEGG or MetaCyc, so a group may be only a fragment of its pathway.

1. Acetylornithine deacetylase, EC 3.5.1.16
   N2-Acetyl-L-ornithine + H2O => Acetate + Ornithine  (cytosol)
   Genes: WP_002628087.1 or WP_002630054.1 or WP_043430895.1

2. Ornithine cyclodeaminase, EC 4.3.1.12
   Ornithine => Ammonium + L-Proline  (cytosol)
   Genes: WP_043431555.1

3. Proline dehydrogenase, EC 1.5.99.8
   FAD + L-Proline => 1-Pyrroline-5-carboxylate + FADH2 + H+  (cytosol)
   Genes: WP_002622233.1 or WP_002623522.1 or WP_002630629.1

4. 1-pyrroline-5-carboxylate dehydrogenase, EC 1.5.1.12
   1-Pyrroline-5-carboxylate + 2 H2O + NAD+ => L-Glutamate + H+ + NADH  (cytosol)
   Genes: WP_002622233.1 or WP_002623522.1

5. N-acetylglutamate synthase, EC 2.3.1.1
   Acetyl-CoA + L-Glutamate => N-Acetyl-L-glutamate + CoA + H+  (cytosol)
   Genes: WP_002625278.1 or WP_002626060.1 or WP_002632466.1 or WP_043430214.1

6. Acetylglutamate kinase, EC 2.7.2.8
   N-Acetyl-L-glutamate + ATP => N-Acetyl-L-glutamyl 5-phosphate + ADP  (cytosol)
   Genes: WP_043431081.1

7. N-acetyl-g-glutamyl-phosphate reductase, EC 1.2.1.38
   N-Acetyl-L-glutamate 5-semialdehyde + NADP+ + Phosphate <=> N-Acetyl-L-glutamyl 5-phosphate + H+ + NADPH  (cytosol)
   Genes: WP_002622701.1 or WP_002626061.1

8. Acetylornithine transaminase, EC 2.6.1.11
   N2-Acetyl-L-ornithine + 2-Oxoglutarate <=> N-Acetyl-L-glutamate 5-semialdehyde + L-Glutamate  (cytosol)
   Genes: WP_002625751.1 or WP_081714116.1

9. N-acetylornithine deacetylase
   N-Acetyl-L-glutamate 5-semialdehyde + H2O => Acetate + L-Glutamate 5-semialdehyde  (cytosol)
   Genes: WP_002628087.1 or WP_002630054.1

10. L-glutamate 5-semialdehyde dehydratase (spontaneous)
   L-Glutamate 5-semialdehyde => 1-Pyrroline-5-carboxylate + H+ + H2O  (cytosol)
   Genes: none (spontaneous)

11. Pyrroline-5-carboxylate reductase, EC 1.5.1.2
   1-Pyrroline-5-carboxylate + 2 H+ + NADPH => NADP+ + L-Proline  (cytosol)
   Genes: WP_002628269.1

12. Pyrroline-5-carboxylate reductase(nadh), EC 1.5.99.8
   1-Pyrroline-5-carboxylate + 2 H+ + NADH => NAD+ + L-Proline  (cytosol)
   Genes: WP_002628269.1

13. Glutamate 5-kinase, EC 2.7.2.11
   ATP + L-Glutamate => ADP + L-Glutamate 5-phosphate  (cytosol)
   Genes: WP_002629606.1

14. Glutamate-5-semialdehyde dehydrogenase, EC 1.2.1.41
   L-Glutamate 5-phosphate + H+ + NADPH => L-Glutamate 5-semialdehyde + NADP+ + Phosphate  (cytosol)
   Genes: WP_002622183.1

15. 2-keto-4-methylthiobutyrate transamination, EC 2.6.1.5, 2.6.1.57
   L-Glutamate + 2-keto-4-methylthiobutyrate => 2-Oxoglutarate + L-Methionine  (cytosol)
   Genes: WP_002628171.1

16. 4-aminobutyrate transaminase, EC 2.6.1.19
   4-Aminobutanoate + 2-Oxoglutarate => L-Glutamate + Succinic semialdehyde  (cytosol)
   Genes: WP_002620788.1 or WP_002623520.1 or WP_002624694.1 or WP_002625751.1

17. Gamma-hydroxybutyrate dehydrogenase (NADH), EC 1.1.1.61
   H+ + NADH + Succinic semialdehyde <=> Gamma-hydroxybutyrate + NAD+  (cytosol)

18. Succinate-semialdehyde dehydrogenase (NAD), EC 1.2.1.24
   H2O + NAD+ + Succinic semialdehyde => 2 H+ + NADH + Succinate  (cytosol)
   Genes: WP_002626025.1 or WP_002629834.1

19. Succinate-semialdehyde dehydrogenase (NADP), EC 1.2.1.79
   H2O + NADP+ + Succinic semialdehyde => 2 H+ + NADPH + Succinate  (cytosol)
   Genes: WP_002626025.1 or WP_002627344.1 or WP_002629834.1 or WP_043431335.1

20. Ornithine transaminase, EC 2.6.1.13
   2-Oxoglutarate + Ornithine => L-Glutamate + L-Glutamate 5-semialdehyde  (cytosol)
   Genes: WP_002625751.1

21. Putrescine Transaminase, EC 2.6.1.82
   2-Oxoglutarate + Putrescine => 4-Aminobutanal + L-Glutamate  (cytosol)

22. Aminobutyraldehyde dehydrogenase, EC 1.2.1.3
   4-Aminobutanal + H2O + NAD+ => 4-Aminobutanoate + 2 H+ + NADH  (cytosol)
   Genes: WP_002622233.1 or WP_002623971.1

23. Succinylornithine transaminase, EC 2.6.1.81
   2-Oxoglutarate + N2-Succinyl-L-ornithine => L-Glutamate + N2-Succinyl-L-glutamate 5-semialdehyde  (cytosol)
   Genes: WP_002628133.1 or WP_081714116.1

24. Succinylglutamic semialdehyde dehydrogenase, EC 1.2.1.71
   H2O + NAD+ + N2-Succinyl-L-glutamate 5-semialdehyde => 2 H+ + NADH + N2-Succinyl-L-glutamate  (cytosol)

25. Succinylglutamate desuccinylase, EC 3.5.1.96
   H2O + N2-Succinyl-L-glutamate => L-Glutamate + Succinate  (cytosol)

26. Adenosylmethionine decarboxylase, EC 4.1.1.50
   S-Adenosyl-L-methionine + H+ => S-Adenosylmethioninamine + CO2  (cytosol)
   Genes: WP_002629566.1

27. Spermidine synthase, EC 2.5.1.16
   S-Adenosylmethioninamine + Putrescine => 5-Methylthioadenosine + H+ + Spermidine  (cytosol)
   Genes: WP_002626584.1 or WP_002629562.1

28. 5  methylthioadenosine phosphorylase, EC 2.4.2.28
   5-Methylthioadenosine + Phosphate => Adenine + 5-Methylthio-5-deoxy-D-ribose 1-phosphate  (cytosol)
   Genes: WP_002630660.1

29. 5-methylthioribose-1-phosphate isomerase, EC 5.3.1.23
   5-Methylthio-5-deoxy-D-ribose 1-phosphate <=> 5-Methylthio-5-deoxy-D-ribulose 1-phosphate  (cytosol)
   Genes: WP_002630658.1

30. 5-Methylthio-5-deoxy-D-ribulose 1-phosphate dehydratase, EC 4.2.1.109
   5-Methylthio-5-deoxy-D-ribulose 1-phosphate => H2O + 2,3-diketo-5-methylthio-1-phosphopentane  (cytosol)
   Genes: WP_002625637.1

31. 2,3-diketo-5-methylthio-1-phosphopentane degradation reaction
   H2O + O2 + 2,3-diketo-5-methylthio-1-phosphopentane => Formate + 2 H+ + Phosphate + 2-keto-4-methylthiobutyrate  (cytosol)

32. Arginine decarboxylase, EC 4.1.1.19
   L-Arginine + H+ => Agmatine + CO2  (periplasm)

33. Argininosuccinate synthase, EC 6.3.4.5
   L-Aspartate + ATP + L-Citrulline => AMP + N(omega)-(L-Arginino)succinate + H+ + Diphosphate  (cytosol)
   Genes: WP_002628999.1

34. Argininosuccinate lyase, EC 4.3.2.1
   N(omega)-(L-Arginino)succinate <=> L-Arginine + Fumarate  (cytosol)
   Genes: WP_002626058.1 or WP_002628999.1

35. Arginine decarboxylase, EC 4.1.1.19
   L-Arginine + H+ => Agmatine + CO2  (cytosol)
   Genes: WP_002627374.1

36. Agmatinase, EC 3.5.3.11
   Agmatine + H2O => Putrescine + Urea  (cytosol)
   Genes: WP_002625758.1 or WP_002631528.1 or WP_081713770.1

37. Arginine succinyltransferase, EC 2.3.1.109
   L-Arginine + Succinyl-CoA => CoA + H+ + N2-Succinyl-L-arginine  (cytosol)
   Genes: WP_002622643.1

38. Succinylarginine dihydrolase, EC 3.5.3.23
   2 H+ + 2 H2O + N2-Succinyl-L-arginine => CO2 + 2 Ammonium + N2-Succinyl-L-ornithine  (cytosol)
   Genes: WP_002628133.1

39. Carbamoyl-phosphate synthase (glutamine-hydrolysing), EC 6.3.5.5
   2 ATP + L-Glutamine + H2O + Bicarbonate => 2 ADP + Carbamoyl phosphate + L-Glutamate + 2 H+ + Phosphate  (cytosol)
   Genes: WP_002623941.1 or WP_002629861.1 or (WP_002626001.1 and WP_002629861.1)

Genes: WP_002620788.1, WP_002623520.1, WP_002624694.1, WP_002625751.1, WP_002622233.1, WP_002623971.1, WP_043431081.1, WP_002625278.1, WP_002626060.1, WP_002632466.1, WP_043430214.1, WP_002628087.1, WP_002630054.1, WP_043430895.1, WP_081714116.1, WP_002629566.1, WP_002625758.1, WP_002631528.1, WP_081713770.1, WP_002622701.1, WP_002626061.1, WP_002627374.1, WP_002626058.1, WP_002628999.1, WP_002622643.1, WP_002623941.1, WP_002629861.1, WP_002626001.1, WP_002622183.1, WP_002629606.1, WP_002625637.1, WP_002630660.1, WP_002630658.1, WP_043431555.1, WP_002623522.1, WP_002628269.1, WP_002630629.1, WP_002628133.1, WP_002626584.1, WP_002629562.1, WP_002626025.1, WP_002629834.1, WP_002627344.1, WP_043431335.1, WP_002628171.1